# Exopolysaccharide biosynthesis - Glycine max (soybean)
KEGG pathway gmx00543
Organism: Glycine max (soybean) (Eukaryotes > Plants > Eudicots > Pea family)
Projected from a reference pathway through KEGG orthologs, so not all of it need apply to this organism.
Class: Metabolism > Glycan biosynthesis and metabolism

Extracellular polysaccharides or exopolysaccharides (EPS) are diverse macromolecules synthesized by microorganisms and secreted into the surrounding environment. Major parts of biofilms for bacterial communities are formed by exopolysaccharides, such as colonic acid, alginate, Psl polysaccharide, poly-N-acetyl-glucosamine and vibrio polysaccharide. Other examples of EPSs include amylovoran and stewartan in plant-pathogenic bacteria, as well as industrially used xanthan.

Genes
  100775449: serine acetyltransferase 2 isoform X2 [K00640; EC 2.3.1.30]
  100778586: serine acetyltransferase 2 [K00640; EC 2.3.1.30]
  100779106: serine acetyltransferase 1, chloroplastic [K00640; EC 2.3.1.30]
  100796461: serine acetyltransferase 2 isoform X2 [K00640; EC 2.3.1.30]
  100806181: serine acetyltransferase 1, chloroplastic [K00640; EC 2.3.1.30]
  100812677: serine acetyltransferase 2 isoform X3 [K00640; EC 2.3.1.30]
  100815091: serine acetyltransferase 5 [K00640; EC 2.3.1.30]
  100816378: serine acetyltransferase 3, mitochondrial [K00640; EC 2.3.1.30]
  100820316: serine acetyltransferase 1, chloroplastic [K00640; EC 2.3.1.30]
  547632: serine acetyltransferase [K00640; EC 2.3.1.30]
  SAT1 (606507): serine acetyltransferase 1, chloroplastic [K00640; EC 2.3.1.30]
